Organism: Arabidopsis thaliana
Source: MapMan bin assignment (PLAZA 5.0)

Genes assigned to this bin (1):
- AT1G31780 (oligomeric golgi complex subunit)

MapMan bin: Vesicle trafficking > Golgi-ER retrograde trafficking > vesicle tethering > COG tethering complex > component COG6
Identifier: 22.2.3.1.6
Parent bin: Vesicle trafficking > Golgi-ER retrograde trafficking > vesicle tethering > COG tethering complex
